Organism: Phocaeicola vulgatus CL09T03C04. Proteins placed by automatic annotation (unreviewed entries).

Member: tRNA (guanine(46)-N(7))-methyltransferase (EC 2.1.1.33). Genes: trmB (HMPREF1058_03586, I8ZGH9)
  guanosine(46) in tRNA + S-adenosyl-L-methionine = N(7)-methylguanosine(46) in tRNA + S-adenosyl-L-homocysteine [RHEA:42708]

Pathway: N(7)-methylguanine-tRNA biosynthesis (trna modification) in Phocaeicola vulgatus CL09T03C04.
